GDP-alpha-D-mannose biosynthesis in Maylandia zebra

Class: Nucleotide-sugar biosynthesis. Proteins placed by automatic annotation (unreviewed entries).

Sub-pathway: alpha-D-mannose 1-phosphate from D-fructose 6-phosphate
Step 1 of 2: mannose-6-phosphate isomerase (EC 5.3.1.8). Genes: ENSMZEG00005011185.1 (A0A3P9BY00)
  D-mannose 6-phosphate = D-fructose 6-phosphate [RHEA:12356]
Step 2 of 2: phosphomannomutase (EC 5.4.2.8). Genes: ENSMZEG00005003818.1 (A0A3P9B4V4), ENSMZEG00005013577.1 (A0A3P9C7K4)
  alpha-D-mannose 1-phosphate = D-mannose 6-phosphate [RHEA:11140]

Not placed at a step:
Other members. Genes: ENSMZEG00005016115.1 (A0A3P9CHY5), ENSMZEG00005028203.1 (A0A3P9DTM2)
